Succinyl-CoA degradation in Trichinella nelsoni

Class: Ketone metabolism. Proteins placed by automatic annotation (unreviewed entries).

Sub-pathway: acetoacetyl-CoA from succinyl-CoA
Step 1 of 1: 3-oxoacid CoA-transferase (EC 2.8.3.5). Genes: Oxct1 (T07_12052, A0A0V0RF56)
  a 3-oxo acid + succinyl-CoA = a 3-oxoacyl-CoA + succinate [RHEA:24564]
